One subsystem of Minicystis-rosea (paromita98/RECONSTRUCTION-OF-GENOME-SCALE-METABOLIC-MODEL), a genome-scale metabolic model of Minicystis rosea: 3 reactions and 2 genes.

- S-Adenosyl-L-methionine + Quercetin <-> S-Adenosyl-homocysteine + 3-O-Methylquercetin in the cytosol. S-Adenosyl-L-methionine:3,5,7,3',4'-pentahydroxyfavone 3-O-methyltransferase (EC 2.1.1.76), encoded by NZ_CP016211_1_12487061_12486066 or NZ_CP016211_1_9961342_9960335.
- S-Adenosyl-L-methionine + Luteolin <-> H+ + S-Adenosyl-homocysteine + Chrysoeriol in the cytosol. S-Adenosyl-L-methionine:5,7,3',4'-tetrahydroxyflavone 3'-O-methyltransferase (EC 2.1.1.42), no gene assigned.
- S-Adenosyl-L-methionine + Luteolin <-> H+ + S-Adenosyl-homocysteine + 3-Methoxyapigenin in the cytosol. S-Adenosyl-L-methionine:kaempferol 3-O-methyltransferase (EC 2.1.1.76), encoded by NZ_CP016211_1_12487061_12486066 or NZ_CP016211_1_9961342_9960335.

Genes: NZ_CP016211_1_12487061_12486066, NZ_CP016211_1_9961342_9960335

Subsystem: polymethylated quercetin biosynthesis